Organism: Desulfobaculum bizertense DSM 18034. Proteins placed by automatic annotation (unreviewed entries).

Member: ribonucleoside-diphosphate reductase (EC 1.17.4.1). Genes: SAMN02745702_02838 (A0A1T4X157)
  a 2'-deoxyribonucleoside 5'-diphosphate + [thioredoxin]-disulfide + H2O = a ribonucleoside 5'-diphosphate + [thioredoxin]-dithiol [RHEA:23252]

Pathway: DNA replication (genetic information processing) in Desulfobaculum bizertense DSM 18034.
